DTMP biosynthesis via salvage pathway in Mesorhizobium alhagi CCNWXJ12-2

Class: Pyrimidine metabolism. Proteins placed by automatic annotation (unreviewed entries).

Sub-pathway: dTMP from thymine
Step 1 of 2: thymidine phosphorylase (EC 2.4.2.4); pyrimidine-nucleoside phosphorylase (EC 2.4.2.2). Genes: deoA (MAXJ12_00120, H0HIS1)
  thymidine + phosphate = 2-deoxy-alpha-D-ribose 1-phosphate + thymine [RHEA:16037]
